MapMan bin: Lipid metabolism > glycerolipid biosynthesis > betaine lipid
Species: Micromonas commoda
Database: MapMan bin assignment (PLAZA 5.0)
Identifier: 5.2.9
Parent bin: Lipid metabolism > glycerolipid biosynthesis
Child terms with annotated genes: Lipid metabolism > glycerolipid biosynthesis > betaine lipid > betaine lipid synthase (1)

Lipid metabolism > glycerolipid biosynthesis > betaine lipid > betaine lipid synthase (1):
MCO13G392
